# Cyanoamino acid metabolism - Xanthobacter dioxanivorans
KEGG pathway xdi00460
Organism: Xanthobacter dioxanivorans (Prokaryotes > Bacteria > Alphaproteobacteria > Xanthobacter)
Genes are placed on KEGG's reference pathway by orthology. The organism may not use every step.
Class: Metabolism > Metabolism of other amino acids

[Reactions]
  alpha-Aminopropiononitrile => Alanine. alpha-Aminopropiononitrile + 2 H2O <=> Alanine + Ammonia (R03542, EC 3.5.5.1). Catalysed by nitrilase: EZH22_00110, EZH22_02740, EZH22_21175.
  gamma-Amino-gamma-cyanobutanoate => Glutamate. gamma-Amino-gamma-cyanobutanoate + 2 H2O <=> Glutamate + Ammonia (R01887, EC 3.5.5.1). Catalysed by nitrilase: EZH22_00110, EZH22_02740, EZH22_21175.
  3-Cyano-L-alanine => gamma-Glutamyl-beta-cyanoalanine. 3-Cyano-L-alanine + L-Glutamate <=> gamma-Glutamyl-beta-cyanoalanine + H2O (R03970, EC 2.3.2.2). Catalysed by gamma-glutamyltranspeptidase / glutathione hydrolase: EZH22_02280, EZH22_10615.
  3-Aminopropiononitrile => gamma-Glutamyl-beta-aminopropiononitrile. 3-Aminopropiononitrile + L-Glutamate <=> gamma-Glutamyl-beta-aminopropiononitrile + H2O (R03971, EC 2.3.2.2). Catalysed by gamma-glutamyltranspeptidase / glutathione hydrolase: EZH22_02280, EZH22_10615.
  Glycine <=> L-Serine. 5,10-Methylenetetrahydrofolate + Glycine + H2O <=> Tetrahydrofolate + L-Serine (R00945, EC 2.1.2.1). Catalysed by glycine hydroxymethyltransferase: EZH22_20330.
